Organism: Rattus norvegicus (translated from human by orthology)

Regulation collected from pathway and interaction resources:
1. Pole2 activates [this gene product] [HINT, IntAct, SPIKE, Wang; PMID 10801849, 21705323, 28747437, 33961781, 34694004, 34700328, 32296183, 17145710]
2. A6J4J4 acts on [this gene product] [SPIKE, Sparser; PMID 27235625, 17525332]
3. Signalling regulators without a cited paper, each activates [this gene product]: A6HZB5, Prim1, Prim2 [Wang]
4. Esr1 regulates transcription of [this gene product] [HTRIdb; PMID 18414489]
5. Binding partners, no direction known: A6IAH9 [HINT, HPRD, SPIKE; PMID 10801849, 33961781, 17145710]; Pole3 [HINT, SPIKE; PMID 10801849, 21705323, 33961781, 17145710]; Pole3 [HINT, SPIKE; PMID 10801849, 21705323, 33961781, 17145710]; Topbp1 [DIP, HPRD; PMID 11395493]

Target: Pole
Identifier: D3Z8X4